Organism: Gimesia alba. Proteins placed by automatic annotation (unreviewed entries).

Sub-pathway: S-adenosyl-L-methionine from L-methionine
Step 1 of 1: methionine adenosyltransferase (EC 2.5.1.6). Genes: metK (Pan241w_21170, A0A517RDV1)
  L-methionine + ATP + H2O = S-adenosyl-L-methionine + phosphate + diphosphate [RHEA:21080]

Pathway: S-adenosyl-L-methionine biosynthesis (amino-acid biosynthesis) in Gimesia alba.
